One subsystem of EMBL GEMs Methylacidiphilum infernorum V4, a genome-scale metabolic model of Methylacidiphilum infernorum V4: 6 reactions and 6 genes.
The model file names no subsystems; reactions are grouped by the subsystem or pathway that their identifiers have in BiGG, VMH, KEGG or MetaCyc, so a group may be only a fragment of its pathway.

1. Acetate kinase, EC 2.7.2.15
   Acetate + ATP <=> Acetyl phosphate + ADP  (cytosol)
   Genes: WP_012462643.1

2. Acetyl-CoA synthetase, EC 6.2.1.1
   Acetate + ATP + Coenzyme A => Acetyl-CoA + AMP + Diphosphate  (cytosol)
   Genes: WP_048810409.1

3. Pyruvate synthase
   Coenzyme A + 2 Flavodoxin semi oxidized + Pyruvate => Acetyl-CoA + CO2 + 2 Flavodoxin reduced + H+  (cytosol)
   Genes: WP_012464720.1

4. Pyruvate decarboxylase, EC 4.1.1.1
   H+ + Pyruvate => Acetaldehyde + CO2  (cytosol)
   Genes: WP_012464533.1

5. Alcohol dehydrogenase  reverse rxn  acetaldehyde   ethanol, EC 1.1.1.71
   Acetaldehyde + H+ + Nicotinamide adenine dinucleotide - reduced => Ethanol + Nicotinamide adenine dinucleotide  (cytosol)
   Genes: WP_012462611.1 or WP_012464326.1

6. Alcohol dehydrogenase (ethanol), EC 1.1.1.71
   Ethanol + Nicotinamide adenine dinucleotide <=> Acetaldehyde + H+ + Nicotinamide adenine dinucleotide - reduced  (cytosol)
   Genes: WP_012462611.1 or WP_012464326.1

Subsystem: Pyruvate metabolism